Peroxisome - Curtobacterium pomorum
KEGG pathway cpom04146
Organism: Curtobacterium pomorum (Prokaryotes > Bacteria > Actinomycetota > Curtobacterium)
Derived from the reference map by orthology, which does not show that the pathway is active here.
Only part of this genome's gene assignments is listed here.
Class: Cellular Processes > Transport and catabolism

Genes
mvk (ACGH48_15500): mevalonate kinase [K00869; EC 2.7.1.36]
nudC (ACGH48_05245): NAD+ diphosphatase [K03426; EC 3.6.1.22]
